Ether lipid biosynthesis in Electrophorus electricus

Class: Glycerolipid metabolism. Proteins placed by automatic annotation (unreviewed entries).

Member: alkylglycerone-phosphate synthase (EC 2.5.1.26). Genes: AGPS (A0A4W4FE82)
  a long chain fatty alcohol + a 1-acylglycerone 3-phosphate = a 1-O-alkylglycerone 3-phosphate + a long-chain fatty acid + H(+) [RHEA:36171]
Member: alkylglycerone-phosphate synthase (EC 2.5.1.26). Genes: AGPS (A0A4W4FDX9)
  a long chain fatty alcohol + a 1-acylglycerone 3-phosphate = a 1-O-alkylglycerone 3-phosphate + a long-chain fatty acid + H(+) [RHEA:36171]
  1-hexadecanoylglycerone 3-phosphate + hexadecan-1-ol = 1-O-hexadecylglycerone 3-phosphate + hexadecanoate + H(+) [RHEA:40659]
  1-hexadecanoylglycerone 3-phosphate + a long-chain fatty acid = a 1-acylglycerone 3-phosphate + hexadecanoate [RHEA:40727]
Member: alkylglycerone-phosphate synthase (EC 2.5.1.26). Genes: AGPS (A0A4W4FDQ7)
  a long chain fatty alcohol + a 1-acylglycerone 3-phosphate = a 1-O-alkylglycerone 3-phosphate + a long-chain fatty acid + H(+) [RHEA:36171]
  1-hexadecanoylglycerone 3-phosphate + a long-chain fatty acid = a 1-acylglycerone 3-phosphate + hexadecanoate [RHEA:40727]
  1-hexadecanoylglycerone 3-phosphate + hexadecan-1-ol = 1-O-hexadecylglycerone 3-phosphate + hexadecanoate + H(+) [RHEA:40659]
